Pathway: Aminobenzoate degradation - Rhizobium brockwellii
KEGG pathway rbw00627
Organism: Rhizobium brockwellii (Prokaryotes > Bacteria > Alphaproteobacteria > Rhizobium)
Genes are placed on KEGG's reference pathway by orthology. The organism may not use every step.
Class: Metabolism > Xenobiotics biodegradation and metabolism

Reactions:
Benzoyl phosphate => Benzoate. Benzoyl phosphate + H2O <=> Benzoate + Orthophosphate (R01421, EC 3.6.1.7). Catalysed by acylphosphatase: RLCC275e_11410.
Links Ferulate and Feruloyl-CoA. Ferulate + CoA + ATP <=> Feruloyl-CoA + Products of ATP breakdown (R05744, EC 6.2.1.34). Catalysed by trans-feruloyl-CoA synthase: RLCC275e_27145.
Phenol => 4-Hydroxybenzoate. 4-Hydroxybenzoate <=> Phenol + CO2 (R01238, EC 4.1.1.61). Catalysed by flavin prenyltransferase: RLCC275e_20500.
Crotonoyl-CoA => (S)-3-Hydroxybutanoyl-CoA. (S)-3-Hydroxybutanoyl-CoA <=> Crotonoyl-CoA + H2O (R03026, EC 4.2.1.17). Catalysed by enoyl-CoA hydratase: RLCC275e_23770.
Benzonitrile => Benzoate. Benzonitrile + 2 H2O <=> Benzoate + Ammonia (R05591, EC 3.5.5.1). Catalysed by nitrilase: RLCC275e_01410.
Benzonitrile => Benzamide. Benzonitrile + H2O <=> Benzamide (R05596, EC 4.2.1.84). Catalysed by nitrile hydratase subunit alpha: nthA (RLCC275e_14065); nitrile hydratase subunit beta: nthB (RLCC275e_14060).
Benzamide => Benzoate. Benzamide + H2O <=> Benzoate + Ammonia (R05590, EC 3.5.1.4). Catalysed by amidase: RLCC275e_24960, RLCC275e_29805, RLCC275e_31130.

Other genes on the map:
RLCC275e_27150: p-hydroxycinnamoyl CoA hydratase/lyase [K18383; EC 4.1.2.61]
